A KEGG organism pathway
Organism: Nannospalax galili (Upper Galilee mountains blind mole rat) (Eukaryotes > Animals > Mammals > Rodents)
Projected from a reference pathway through KEGG orthologs, so not all of it need apply to this organism.

[Reaction sequence 1]
Step 1: Dolichyl phosphate => N-Acetyl-D-glucosaminyldiphosphodolichol. UDP-N-acetyl-alpha-D-glucosamine + Dolichyl phosphate <=> UMP + N-Acetyl-D-glucosaminyldiphosphodolichol (R05969, EC 2.7.8.15). Catalysed by UDP-N-acetylglucosamine--dolichyl-phosphate N-acetylglucosaminephosphotransferase: Dpagt1 (103727889).
Step 2: N-Acetyl-D-glucosaminyldiphosphodolichol => N,N'-Chitobiosyldiphosphodolichol. UDP-N-acetyl-D-glucosamine + N-Acetyl-D-glucosaminyldiphosphodolichol <=> UDP + N,N'-Chitobiosyldiphosphodolichol (R05970, EC 2.4.1.141). Catalysed by beta-1,4-N-acetylglucosaminyltransferase: Alg13 (103750014); beta-1,4-N-acetylglucosaminyltransferase: Alg14 (103734638).
Step 3: N,N'-Chitobiosyldiphosphodolichol => (GlcNAc)2 (Man)1 (PP-Dol)1. GDP-D-mannose + N,N'-Chitobiosyldiphosphodolichol <=> GDP + G00003 (R05972, EC 2.4.1.142). Catalysed by beta-1,4-mannosyltransferase: Alg1 (103744783).
Step 4: (GlcNAc)2 (Man)1 (PP-Dol)1 => (GlcNAc)2 (Man)2 (PP-Dol)1. GDP-D-mannose + G00003 <=> GDP + G00004 (R05973, EC 2.4.1.132). Catalysed by alpha-1,3/alpha-1,6-mannosyltransferase: Alg2 (103749080).
Step 5: (GlcNAc)2 (Man)2 (PP-Dol)1 => (GlcNAc)2 (Man)3 (PP-Dol)1. GDP-D-mannose + G00004 <=> GDP + G00005 (R06238, EC 2.4.1.257). Catalysed by alpha-1,3/alpha-1,6-mannosyltransferase: Alg2.
Step 6: (GlcNAc)2 (Man)3 (PP-Dol)1 => (GlcNAc)2 (Man)4 (PP-Dol)1. G00005 + GDP-D-mannose <=> G10526 + GDP (R06127, EC 2.4.1.131). Catalysed by alpha-1,2-mannosyltransferase: Alg11 (103745442).
Step 7: (GlcNAc)2 (Man)4 (PP-Dol)1 => (GlcNAc)2 (Man)5 (PP-Dol)1. G10526 + GDP-D-mannose <=> G00006 + GDP (R06128, EC 2.4.1.131). Catalysed by alpha-1,2-mannosyltransferase: Alg11.
Step 8: (GlcNAc)2 (Man)5 (PP-Dol)1 => (GlcNAc)2 (Man)6 (PP-Dol)1. Dolichyl phosphate D-mannose + G00006 <=> Dolichyl phosphate + G10595 (R06258, EC 2.4.1.258). Catalysed by alpha-1,3-mannosyltransferase: Alg3 (103732650).
Step 9: (GlcNAc)2 (Man)6 (PP-Dol)1 => (GlcNAc)2 (Man)7 (PP-Dol)1. Dolichyl phosphate D-mannose + G10595 <=> Dolichyl phosphate + G10596 (R06259, EC 2.4.1.259). Catalysed by alpha-1,2-mannosyltransferase: Alg9 (103733888).
Step 10: (GlcNAc)2 (Man)7 (PP-Dol)1 => (GlcNAc)2 (Man)8 (PP-Dol)1. Dolichyl phosphate D-mannose + G10596 <=> Dolichyl phosphate + G10597 (R06260, EC 2.4.1.260). Catalysed by alpha-1,6-mannosyltransferase: Alg12 (103735462).
Step 11: (GlcNAc)2 (Man)8 (PP-Dol)1 => (GlcNAc)2 (Man)9 (PP-Dol)1. Dolichyl phosphate D-mannose + G10597 <=> Dolichyl phosphate + G00007 (R06261, EC 2.4.1.261). Catalysed by alpha-1,2-mannosyltransferase: Alg9.
Step 12: From the substrate of step 1: Dolichyl phosphate => Dolichyl beta-D-glucosyl phosphate. UDP-glucose + Dolichyl phosphate <=> UDP + Dolichyl beta-D-glucosyl phosphate (R01005, EC 2.4.1.117). Catalysed by dolichyl-phosphate beta-glucosyltransferase: Alg5 (103745206).
Step 13: Dolichyl beta-D-glucosyl phosphate + (GlcNAc)2 (Man)9 (PP-Dol)1 => (Glc)1 (GlcNAc)2 (Man)9 (PP-Dol)1. Dolichyl D-glucosyl phosphate + G00007 <=> Dolichyl phosphate + G10598 (R06262, EC 2.4.1.267). Catalysed by alpha-1,3-glucosyltransferase: Alg6 (103732484).
Step 14: (Glc)1 (GlcNAc)2 (Man)9 (PP-Dol)1 => (Glc)2 (GlcNAc)2 (Man)9 (PP-Dol)1. Dolichyl D-glucosyl phosphate + G10598 <=> Dolichyl phosphate + G10599 (R06263, EC 2.4.1.265). Catalysed by alpha-1,3-glucosyltransferase: Alg8 (103742996).
Step 15: (Glc)2 (GlcNAc)2 (Man)9 (PP-Dol)1 => (Glc)3 (GlcNAc)2 (Man)9 (PP-Dol)1. Dolichyl D-glucosyl phosphate + G10599 <=> Dolichyl phosphate + G00008 (R06264, EC 2.4.1.256). Catalysed by alpha-1,2-glucosyltransferase: Alg10 (103731291).

[Reaction sequence 2]
Step 1: (GlcNAc)3 (Man)5 (Asn)1 => (GlcNAc)3 (Man)3 (Asn)1. G00013 + 2 H2O <=> G00014 + 2 alpha-D-Mannose (R05984, EC 3.2.1.114). Catalysed by alpha-mannosidase II: Man2a2 (103749886), Man2a1 (103752287).
Step 2: (GlcNAc)3 (Man)3 (Asn)1 => (GlcNAc)4 (Man)3 (Asn)1. UDP-N-acetyl-D-glucosamine + G00014 <=> UDP + G00015 (R05985, EC 2.4.1.143). Catalysed by alpha-1,6-mannosyl-glycoprotein beta-1,2-N-acetylglucosaminyltransferase: Mgat2 (103731525).
Step 3: (GlcNAc)4 (Man)3 (Asn)1 => (GlcNAc)5 (Man)3 (Asn)1. UDP-N-acetyl-D-glucosamine + G00015 <=> UDP + G00019 (R05986, EC 2.4.1.144). Catalysed by beta-1,4-mannosyl-glycoprotein beta-1,4-N-acetylglucosaminyltransferase: Mgat3 (103748565).
Step 4: From the product of step 2: (GlcNAc)4 (Man)3 (Asn)1 => (GlcNAc)5 (Man)3 (Asn)1. UDP-N-acetyl-D-glucosamine + G00015 <=> UDP + G00020 (R05987, EC 2.4.1.145). Catalysed by alpha-1,3-mannosylglycoprotein beta-1,4-N-acetylglucosaminyltransferase A/B: Mgat4d (103742396), Mgat4a (103744157), Mgat4b (103749373).
Step 5: (GlcNAc)5 (Man)3 (Asn)1 => (GlcNAc)6 (Man)3 (Asn)1. UDP-N-acetyl-D-glucosamine + G00020 <=> UDP + G00021 (R05991, EC 2.4.1.155). Catalysed by alpha-1,3(6)-mannosylglycoprotein beta-1,6-N-acetyl-glucosaminyltransferase: Mgat5 (103733594); mannosyl alpha-1,6-glycoprotein beta-1,6-N-acetyl-glucosaminyltransferase, isozyme B: Mgat5b (103730646).
Step 6: (GlcNAc)6 (Man)3 (Asn)1 => (GlcNAc)7 (Man)3 (Asn)1. UDP-N-acetyl-D-glucosamine + G00021 <=> UDP + G00022 (R05992, EC 2.4.1.201). Catalysed by alpha-1,3-mannosylglycoprotein beta-1,4-N-acetylglucosaminyltransferase C: Mgat4c (103726602).
Step 7: From the product of step 2: (GlcNAc)4 (Man)3 (Asn)1 => Core fucose. GDP-L-fucose + G00015 <=> GDP + Core fucose (R05988, EC 2.4.1.68). Catalysed by glycoprotein 6-alpha-L-fucosyltransferase: Fut8 (103749280).
Step 8: Core fucose => (Gal)2 (GlcNAc)4 (LFuc)1 (Man)3 (Asn)1. 2 UDP-D-galactose + Core fucose <=> 2 UDP + G00017 (R05989, EC 2.4.1.38). Catalysed by beta-1,4-galactosyltransferase 1: B4galt1 (103741594); beta-1,4-galactosyltransferase 2: B4galt2 (103743868); beta-1,4-galactosyltransferase 3: B4galt3 (103745954).
Step 9: (Gal)2 (GlcNAc)4 (LFuc)1 (Man)3 (Asn)1 => DS 3. 2 CMP-N-acetylneuraminate + G00017 <=> 2 CMP + DS 3 (R05990, EC 2.4.3.1). Catalysed by beta-galactoside alpha-2,6-sialyltransferase (sialyltransferase 1): St6gal1 (103750114).

[Reaction sequence 3]
Step 1: (Glc)3 (GlcNAc)2 (Man)9 (Asn)1 => (Glc)2 (GlcNAc)2 (Man)9 (Asn)1. H2O + G00009 <=> beta-D-Glucose + G00171 (R05979, EC 3.2.1.106). Catalysed by mannosyl-oligosaccharide glucosidase: Mogs (103726994).
Step 2: (Glc)2 (GlcNAc)2 (Man)9 (Asn)1 => (Glc)1 (GlcNAc)2 (Man)9 (Asn)1. H2O + G00171 <=> D-Glucose + G00010 (R05980, EC 3.2.1.207). Catalysed by mannosyl-oligosaccharide alpha-1,3-glucosidase: Ganab (103737680).
Step 3: (Glc)1 (GlcNAc)2 (Man)9 (Asn)1 => (GlcNAc)2 (Man)9 (Asn)1. H2O + G00010 <=> D-Glucose + G00011 (R05981, EC 3.2.1.207). Catalysed by mannosyl-oligosaccharide alpha-1,3-glucosidase: Ganab.
Step 4: (GlcNAc)2 (Man)9 (Asn)1 => (GlcNAc)2 (Man)8 (Asn)1. H2O + G00011 <=> D-Mannose + G10694 (R06722, EC 3.2.1.209). Catalysed by endoplasmic reticulum Man9GlcNAc2 1,2-alpha-mannosidase: 103732606, Man1b1 (103741172).
Step 5: (GlcNAc)2 (Man)8 (Asn)1 => (GlcNAc)2 (Man)5 (Asn)1. G10694 + 3 H2O <=> G00012 + 3 D-Mannose (R12479, EC 3.2.1.113). Catalysed by mannosyl-oligosaccharide alpha-1,2-mannosidase: Man1c1 (103725065), Man1a2 (103734033), Man1a1 (103736289).

[Further reactions]
- (Glc)3 (GlcNAc)2 (Man)9 (PP-Dol)1 + Protein asparagine => Dolichyl diphosphate + (Glc)3 (GlcNAc)2 (Man)9 (Asn)1. Protein asparagine + G00008 <=> Dolichyl diphosphate + G00009 (R05976, EC 2.4.99.18). Catalysed by dolichyl-diphosphooligosaccharide---protein glycosyltransferase subunit 4: Ost4 (103735671); dolichyl-diphosphooligosaccharide---protein glycosyltransferase: Stt3b (103731954), Stt3a (103735593); dolichyl-diphosphooligosaccharide---protein glycosyltransferase subunit 1 (ribophorin I): Rpn1 (103730341); dolichyl-diphosphooligosaccharide---protein glycosyltransferase subunit 2 (ribophorin II): Rpn2 (103752032); dolichyl-diphosphooligosaccharide---protein glycosyltransferase subunit DAD1/OST2: Dad1 (103739485); dolichyl-diphosphooligosaccharide---protein glycosyltransferase subunit DDOST/WBP1: Ddost (103738565); dolichyl-diphosphooligosaccharide---protein glycosyltransferase subunit MAGT1/TUSC3: Magt1 (103737830), Tusc3 (103743283); oligosaccharyltransferase complex subunit OSTC: Ostc (103742502); transmembrane protein 258: Tmem258 (103729122); dolichyl-diphosphooligosaccharide--protein glycosyltransferase subunit KCP2: Krtcap2 (103751010).
- Dolichol => Dolichyl phosphate. CTP + Dolichol <=> CDP + Dolichyl phosphate (R01018, EC 2.7.1.108). Catalysed by dolichol kinase: Dolk (103727983).
- GDP-mannose + Dolichyl phosphate => Dolichyl phosphate D-mannose. GDP-mannose + Dolichyl phosphate <=> GDP + Dolichyl phosphate D-mannose (R01009, EC 2.4.1.83). Catalysed by dolichol-phosphate mannosyltransferase: Dpm1 (103735765), 103744853; dolichol phosphate-mannose biosynthesis regulatory protein: Dpm2 (103727403); dolichol-phosphate mannosyltransferase subunit 3: Dpm3 (103751051).
- (GlcNAc)2 (Man)5 (Asn)1 => (GlcNAc)3 (Man)5 (Asn)1. UDP-N-acetyl-D-glucosamine + G00012 <=> UDP + G00013 (R05983, EC 2.4.1.101). Catalysed by alpha-1,3-mannosyl-glycoprotein beta-1,2-N-acetylglucosaminyltransferase: Mgat1 (103744235).
- Dolichyl diphosphate => Dolichyl phosphate. Dolichyl diphosphate + H2O <=> Dolichyl phosphate + Orthophosphate (R01004, EC 3.6.1.43). Catalysed by dolichyldiphosphatase: Dolpp1 (103727910).
- Polyprenol => Dolichol. Dolichol + NADP+ <=> Polyprenol + NADPH + H+ (R12299, EC 1.3.1.94). Catalysed by 3-oxo-5-alpha-steroid 4-dehydrogenase 3 / polyprenol reductase: Srd5a3 (103734389).
- Polyprenol => ditrans,polycis-Polyprenal. Polyprenol + NAD+ <=> ditrans,polycis-Polyprenal + NADH + H+ (R13402, EC 1.1.1.441). Catalysed by polyprenol dehydrogenase [NAD(P)H]: Dhrsx (103750118).
- ditrans,polycis-Polyprenal => Dolichal. Dolichal + NADP+ <=> ditrans,polycis-Polyprenal + NADPH + H+ (R13444, EC 1.3.1.94). Catalysed by 3-oxo-5-alpha-steroid 4-dehydrogenase 3 / polyprenol reductase: Srd5a3.
- Dolichal => Dolichol. Dolichol + NADP+ <=> Dolichal + NADPH + H+ (R13403, EC 1.1.1.441). Catalysed by polyprenol dehydrogenase [NAD(P)H]: Dhrsx.

[Interactions and regulation (reference wiring, genes placed by orthology)]
- Man1b1/103732606 [MAN1B] is linked to Man1c1/Man1a2/Man1a1 (relation type not given).
- Man1c1/Man1a2/Man1a1 is linked to Mgat1 (relation type not given).

[Other genes on the map]
- St6gal2 (103726632): ST6 beta-galactoside alpha-2,6-sialyltransferase 2 [K00779; EC 2.4.3.1]

The pathway described above: N-Glycan biosynthesis - Nannospalax galili (Upper Galilee mountains blind mole rat)
KEGG pathway ngi00510
Class: Metabolism > Glycan biosynthesis and metabolism

[Modules complete in this genome]
- N-glycan precursor biosynthesis (M00055)
- N-glycosylation by oligosaccharyltransferase (M00072)
- N-glycan precursor trimming (M00073)
- N-glycan biosynthesis, complex type (M00075)
